Organism: Cercopithifilaria johnstoni. Proteins placed by automatic annotation (unreviewed entries).

Member: glycine hydroxymethyltransferase (EC 2.1.2.1). Genes: CJOHNSTONI_LOCUS8740 (A0A8J2Q8W4)
  (6R)-5,10-methylene-5,6,7,8-tetrahydrofolate + glycine + H2O = (6S)-5,6,7,8-tetrahydrofolate + L-serine [RHEA:15481]
Other members. Genes: CJOHNSTONI_LOCUS1431 (A0A8J2Q8L1)

Pathway: tetrahydrofolate interconversion (one-carbon metabolism) in Cercopithifilaria johnstoni.
